# Carbon fixation pathways in prokaryotes - Sulfurovum sp. NBC37-1
KEGG pathway sun00720
Organism: Sulfurovum sp. NBC37-1 (Prokaryotes > Bacteria > Campylobacterota > Sulfurovum)
Projected from a reference pathway through KEGG orthologs, so not all of it need apply to this organism.
Class: Metabolism > Energy metabolism

Carbon fixation is an important pathway for autotrophs living in various environments. Plants and cyanobacteria fix CO2 as organic compounds using solar energy mainly by the reductive pentose phosphate cycle (also called Calvin cycle, Calvin-Benson cycle, or Calvin-Benson-Bassham cycle). There are, at least, five additional carbon fixation pathways known to exist in autotrophic bacteria and archaea, which differ in reducing compounds, energy source, and oxygen sensitivity of enzymes. (i) The reductive citric acid cycle (Arnon-Buchanan cycle) is found in microaerophiles and anaerobes, such as green sulfur bacteria. In one complete turn of this cycle, four molecules of CO2 are fixed by the enzymes that are sensitive to oxygen, resulting in the production of one molecule of oxaloacetate, which is itself an intermediate of the cycle. (ii) The reductive acetyl-CoA pathway (Wood-Ljungdahl pathway) is found in strictly anaerobic bacteria and archaea (Proteobacteria, Planctomycetes, Spirochaetes, and Euryarchaeota), some of which are methane-forming. A bifunctional enzyme, carbon monoxide dehydrogenase/acetyl-CoA synthase, catalyzes the reactions from CO2 to CO and from CO2 to a methyl group, and then to generate acetyl-CoA. (iii) The 3-hydroxypropionate bicycle is found in some green non-sulphur bacteria of the family Chloroflexaceae. In one complete turn of this bicycle, three molecules of bicarbonate are converted into one molecule of pyruvate. In addition, this bicycle provides the secondary benefit of useful intermediates for biosynthesis: acetyl-CoA, glyoxylate, and succinyl-CoA. (iv) The hydroxypropionate-hydroxybutyrate cycle is found in aerobic Crenarchaeota, Acidianus, Metallosphaera, and Sulfolobales. Some of the intermediates and the carboxylation reactions are the same as in the 3-hydroxypropionate bicycle. One complete turn of this cycle generates two molecules of acetyl-CoA, one of which is reutilized in the the cycle and the other is removed for cell material biosynthesis. (v) The dicarboxylate-hydroxybutyrate cycle was named after its intermediates: succinate (a kind of dicarboxylate) and hydroxybutyrate. This cycle has been found only in Ignicoccus hospitals, a strictly anaerobic hyperthermophilic archaea. Recent genome study suggests that this cycle may exist in Desulfurococcales (to which Ignicoccus belongs) and Thermoproteales (a taxon close to the origin of archaea). The first half of the cycle, from acetyl-CoA to succinate-CoA, corresponds to the reductive citric acid cycle and the latter half of the cycle, from succinate-CoA to two molecules of acetyl-CoA, corresponds to the hydroxypropionate-hydroxybutyrate cycle.

## Phosphate acetyltransferase-acetate kinase pathway, acetyl-CoA => acetate (module M00579, complete in this genome)
1. Acetyl-CoA <=> Acetyl phosphate. Acetyl-CoA + Orthophosphate <=> CoA + Acetyl phosphate (R00230, EC 2.3.1.8). Catalysed by phosphate acetyltransferase: pta (SUN_1995).
2. Acetyl phosphate <=> Acetate. ATP + Acetate <=> ADP + Acetyl phosphate (R00315, EC 2.7.2.1). Catalysed by acetate kinase: SUN_1996.

## Reductive citrate cycle (Arnon-Buchanan cycle) (module M00173, partly present)
1. Acetyl-CoA => Pyruvate. 2 Reduced ferredoxin + Acetyl-CoA + CO2 + 2 H+ <=> 2 Oxidized ferredoxin + Pyruvate + CoA (R01196, EC 1.2.7.1, 1.2.7.11). Catalysed by pyruvate ferredoxin oxidoreductase alpha subunit: porA (SUN_0200); pyruvate ferredoxin oxidoreductase beta subunit: porB (SUN_0201); pyruvate ferredoxin oxidoreductase delta subunit: porD (SUN_0199); pyruvate ferredoxin oxidoreductase gamma subunit: porC (SUN_0198); 2-oxoglutarate/2-oxoacid ferredoxin oxidoreductase subunit alpha: SUN_0579; 2-oxoglutarate/2-oxoacid ferredoxin oxidoreductase subunit beta: SUN_0580. Alternatively: Pyruvate + CoA + Oxidized flavodoxin <=> Acetyl-CoA + CO2 + Reduced flavodoxin (R10866, EC 1.2.8.1). Catalysed by pyruvate synthase (flavodoxin) subunit B: porB; pyruvate synthase (flavodoxin) subunit C: porC; pyruvate synthase (flavodoxin) subunit D: porD.
2. Pyruvate => Phosphoenolpyruvate. ATP + Pyruvate + H2O <=> AMP + Phosphoenolpyruvate + Orthophosphate (R00199, EC 2.7.9.2). Catalysed by pyruvate, water dikinase: ppsA (SUN_1214).
3. Phosphoenolpyruvate => Oxaloacetate. Reaction R00345. No gene is listed for this step.
- Alternative to steps 2-3: Pyruvate => Oxaloacetate. ATP + Pyruvate + HCO3- <=> ADP + Orthophosphate + Oxaloacetate (R00344, EC 6.4.1.1). Catalysed by pyruvate carboxylase subunit B: SUN_1433.
4. Oxaloacetate => (S)-Malate. (S)-Malate + NAD+ <=> Oxaloacetate + NADH + H+ (R00342, EC 1.1.1.37). Catalysed by malate dehydrogenase: SUN_0571, SUN_0572.
5. (S)-Malate <=> Fumarate. (S)-Malate <=> Fumarate + H2O (R01082, EC 4.2.1.2). Catalysed by fumarate hydratase subunit alpha: SUN_0573; fumarate hydratase subunit beta: SUN_0574; fumarate hydratase, class II: fumC (SUN_0575).
6. Fumarate <=> Succinate. Quinone + Succinate <=> Hydroquinone + Fumarate (R02164, EC 1.3.5.1). Catalysed by succinate dehydrogenase flavoprotein subunit: SUN_0413; succinate dehydrogenase flavoprotein subunit: SUN_1200; succinate dehydrogenase iron-sulfur subunit: SUN_1201; succinate dehydrogenase cytochrome b subunit: SUN_1202; succinate dehydrogenase iron-sulfur subunit: SUN_0414; succinate dehydrogenase subunit C: SUN_0412.
7. Succinate => Succinyl-CoA. ATP + Succinate + CoA <=> ADP + Orthophosphate + Succinyl-CoA (R00405, EC 6.2.1.5). Catalysed by succinyl-CoA synthetase alpha subunit: sucD (SUN_0577); succinyl-CoA synthetase beta subunit: sucC (SUN_0576).
8. Succinyl-CoA => 2-Oxoglutarate. 2 Reduced ferredoxin + Succinyl-CoA + CO2 + 2 H+ <=> 2 Oxidized ferredoxin + 2-Oxoglutarate + CoA (R01197, EC 1.2.7.11, 1.2.7.3). Catalysed by 2-oxoglutarate/2-oxoacid ferredoxin oxidoreductase subunit alpha: SUN_0579; 2-oxoglutarate/2-oxoacid ferredoxin oxidoreductase subunit beta: SUN_0580; 2-oxoglutarate ferredoxin oxidoreductase subunit delta: SUN_0578; 2-oxoglutarate ferredoxin oxidoreductase subunit gamma: SUN_0581.
9. 2-Oxoglutarate => Isocitrate. Isocitrate + NADP+ <=> 2-Oxoglutarate + CO2 + NADPH + H+ (R00267, EC 1.1.1.42). Catalysed by isocitrate dehydrogenase: SUN_0570.
10. Isocitrate => cis-Aconitate. Isocitrate <=> cis-Aconitate + H2O (R01900, EC 4.2.1.3). Catalysed by aconitate hydratase 2 / 2-methylisocitrate dehydratase: acnB (SUN_1350).
11. cis-Aconitate => Citrate. Citrate <=> cis-Aconitate + H2O (R01325, EC 4.2.1.3). Catalysed by aconitate hydratase 2 / 2-methylisocitrate dehydratase: acnB.
12. Citrate => (3S)-Citryl-CoA. Reaction R01322. No gene is listed for this step.
13. (3S)-Citryl-CoA => Oxaloacetate + Acetyl-CoA. Reaction R00354. No gene is listed for this step.
- Alternative to steps 12-13: Citrate => Acetyl-CoA. ATP + Citrate + CoA <=> ADP + Orthophosphate + Acetyl-CoA + Oxaloacetate (R00352, EC 2.3.3.8). Catalysed by ATP-citrate lyase alpha-subunit: SUN_0542; ATP-citrate lyase beta-subunit: SUN_0541.

## Further reactions
- Acetyl-CoA => Malonyl-CoA. ATP + Acetyl-CoA + HCO3- <=> ADP + Orthophosphate + Malonyl-CoA (R00742, EC 6.4.1.2). Catalysed by acetyl-CoA carboxylase carboxyl transferase subunit alpha: accA (SUN_2164); acetyl-CoA carboxylase carboxyl transferase subunit beta: accD (SUN_0909).
- CO2 => Formate. Formate + NADP+ <=> CO2 + NADPH + H+ (R00134, EC 1.17.1.10). Catalysed by formate dehydrogenase (NADP+) beta subunit: SUN_2227.
- 10-Formyltetrahydrofolate => 5,10-Methenyltetrahydrofolate. 5,10-Methenyltetrahydrofolate + H2O <=> 10-Formyltetrahydrofolate + H+ (R01655, EC 3.5.4.9). Catalysed by methylenetetrahydrofolate dehydrogenase (NADP+) / methenyltetrahydrofolate cyclohydrolase: folD (SUN_0665).
- 5,10-Methenyltetrahydrofolate => 5,10-Methylenetetrahydrofolate. 5,10-Methylenetetrahydrofolate + NADP+ <=> 5,10-Methenyltetrahydrofolate + NADPH (R01220, EC 1.5.1.5). Catalysed by methylenetetrahydrofolate dehydrogenase (NADP+) / methenyltetrahydrofolate cyclohydrolase: folD.
- Acetate => Acetyl-CoA. ATP + Acetate + CoA <=> AMP + Diphosphate + Acetyl-CoA (R00235, EC 6.2.1.1). Catalysed by acetyl-CoA synthetase: SUN_0967, acs (SUN_1150).

## Modules complete in this genome
- Phosphate acetyltransferase-acetate kinase pathway, acetyl-CoA => acetate (M00579)
